Aromatic Compounds Degradation, Toluene Pathway in Gordonia malaquae NBRC 108250
Subsystem of EMBL GEMs Gordonia malaquae NBRC 108250, a genome-scale metabolic model of Gordonia malaquae NBRC 108250. It holds 4 reactions and 2 genes.
The model file names no subsystems; reactions are grouped by the subsystem or pathway that their identifiers have in BiGG, VMH, KEGG or MetaCyc, so a group may be only a fragment of its pathway.

reaction | equation | compartment | EC | gene rule | PMID
Catechol 2 3 dioxygenase | O2 + Catechol -> 2-Hydroxymuconate semialdehyde | cytosol | 1.13.11.2 | - | -
2 Hydroxymuconate semialdehyde | H2O + NAD+ + 2-Hydroxymuconate semialdehyde -> 3 H+ + NADH + 2-Hydroxymuconate | cytosol | 1.2.1.85 | WP_008380016.1 | -
4 oxalocrotonate tautomerase | 2-Hydroxymuconate <-> 4-oxalocrotonate | cytosol | 5.3.2.6 | - | -
4 oxalocrotonate decarboxylase | H+ + 4-oxalocrotonate -> CO2 + 2-Oxopent-4-enoate | cytosol | - | WP_008379705.1 | -